LPS lipid A biosynthesis in Mannheimia varigena USDA-ARS-USMARC-1296

Class: Bacterial outer membrane biogenesis. Proteins placed by automatic annotation (unreviewed entries).

Member: UDP-N-acetylglucosamine diphosphorylase (EC 2.7.7.23); glucosamine-1-phosphate N-acetyltransferase (EC 2.3.1.157). Genes: glmU (X808_9690, W0QB21)
  N-acetyl-alpha-D-glucosamine 1-phosphate + UTP + H(+) = UDP-N-acetyl-alpha-D-glucosamine + diphosphate [RHEA:13509]
  alpha-D-glucosamine 1-phosphate + acetyl-CoA = N-acetyl-alpha-D-glucosamine 1-phosphate + CoA + H(+) [RHEA:13725]
Member: UDP-3-O-(3-hydroxymyristoyl)glucosamine N-acyltransferase (EC 2.3.1.191). Genes: lpxD (X808_8240, W0QAN7)
  a UDP-3-O-[(3R)-3-hydroxyacyl]-alpha-D-glucosamine + a (3R)-hydroxyacyl-[ACP] = a UDP-2-N,3-O-bis[(3R)-3-hydroxyacyl]-alpha-D-glucosamine + holo-[ACP] + H(+) [RHEA:53836]
Member: lipid-A-disaccharide synthase (EC 2.4.1.182). Genes: lpxB (X808_3740, W0Q7M8)
  a lipid X + a UDP-2-N,3-O-bis[(3R)-3-hydroxyacyl]-alpha-D-glucosamine = a lipid A disaccharide + UDP + H(+) [RHEA:67828]
